A KEGG organism pathway
Organism: Corynebacterium efficiens (Prokaryotes > Bacteria > Actinomycetota > Corynebacterium)
Derived from the reference map by orthology, which does not show that the pathway is active here.

## Reaction sequence 1 (genes listed for only part of it)
1) GTP => 2,5-Diamino-6-(5-phospho-D-ribosylamino)pyrimidin-4(3H)-one. GTP + 4 H2O <=> Formate + 2,5-Diamino-6-(5-phospho-D-ribosylamino)pyrimidin-4(3H)-one + 2 Orthophosphate (R00425, EC 3.5.4.25). Catalysed by 3,4-dihydroxy 2-butanone 4-phosphate synthase / GTP cyclohydrolase II: ribA (CE1714).
2) 2,5-Diamino-6-(5-phospho-D-ribosylamino)pyrimidin-4(3H)-one => 5-Amino-6-(5'-phosphoribosylamino)uracil. 2,5-Diamino-6-(5-phospho-D-ribosylamino)pyrimidin-4(3H)-one + H2O <=> 5-Amino-6-(5'-phosphoribosylamino)uracil + Ammonia (R03459, EC 3.5.4.26). Catalysed by diaminohydroxyphosphoribosylaminopyrimidine deaminase / 5-amino-6-(5-phosphoribosylamino)uracil reductase: ribD (CE1716).
3) 5-Amino-6-(5'-phosphoribosylamino)uracil => 5-Amino-6-(5'-phospho-D-ribitylamino)uracil. 5-Amino-6-(5'-phospho-D-ribitylamino)uracil + NADP+ <=> 5-Amino-6-(5'-phosphoribosylamino)uracil + NADPH + H+ (R03458, EC 1.1.1.193). Catalysed by diaminohydroxyphosphoribosylaminopyrimidine deaminase / 5-amino-6-(5-phosphoribosylamino)uracil reductase: ribD.
4) 5-Amino-6-(5'-phospho-D-ribitylamino)uracil => 5-Amino-6-(1-D-ribitylamino)uracil. Reaction R07280. No gene is listed for this step.
5) New starting compound: D-Ribulose 5-phosphate => L-3,4-Dihydroxybutan-2-one 4-phosphate. D-Ribulose 5-phosphate <=> L-3,4-Dihydroxybutan-2-one 4-phosphate + Formate (R07281, EC 4.1.99.12). Catalysed by 3,4-dihydroxy 2-butanone 4-phosphate synthase / GTP cyclohydrolase II: ribA.
6) 5-Amino-6-(1-D-ribitylamino)uracil + L-3,4-Dihydroxybutan-2-one 4-phosphate => 6,7-Dimethyl-8-(D-ribityl)lumazine. 5-Amino-6-(1-D-ribitylamino)uracil + L-3,4-Dihydroxybutan-2-one 4-phosphate <=> 6,7-Dimethyl-8-(D-ribityl)lumazine + 2 H2O + Orthophosphate (R04457, EC 2.5.1.78). Catalysed by 6,7-dimethyl-8-ribityllumazine synthase: risB (CE1713).
7) 6,7-Dimethyl-8-(D-ribityl)lumazine => Riboflavin. 2 6,7-Dimethyl-8-(D-ribityl)lumazine <=> Riboflavin + 5-Amino-6-(1-D-ribitylamino)uracil (R00066, EC 2.5.1.9). Catalysed by riboflavin synthase: CE1715.
8) Riboflavin => FMN. ATP + Riboflavin <=> ADP + FMN (R00549, EC 2.7.1.26). Catalysed by riboflavin kinase / FMN adenylyltransferase: ribF (CE1871).
9) FMN => FAD. ATP + FMN <=> Diphosphate + FAD (R00161, EC 2.7.7.2). Catalysed by riboflavin kinase / FMN adenylyltransferase: ribF.

## Further reactions
- FMN => Reduced FMN. Reduced FMN + NADP+ <=> FMN + NADPH + H+ (R05706, EC 1.5.1.38). Catalysed by FMN reductase: CE1759.
- Prenol => Dimethylallyl phosphate. Prenol + ATP <=> Dimethylallyl phosphate + ADP (R12897, EC 2.7.1.-). Catalysed by hydroxyethylthiazole kinase: CE1592.

This pathway is Riboflavin metabolism - Corynebacterium efficiens.
KEGG pathway cef00740
Class: Metabolism > Metabolism of cofactors and vitamins
